Pathway: Nucleocytoplasmic transport - Entamoeba histolytica
KEGG pathway ehi03013
Organism: Entamoeba histolytica (Eukaryotes > Protists > Amoebozoa > Entamoeba)
Projected from a reference pathway through KEGG orthologs, so not all of it need apply to this organism.
Class: Genetic Information Processing > Translation

The exchange of molecules between the nucleus and cytoplasm is mediated through nuclear pore complexes (NPCs) embedded in the nuclear envelope. The NPC is composed of highly conserved, distinct structural modules: the inner pore ring, the cytoplasmic and nuclear rings as well as the cytoplasmic filaments and the nuclear basket. Nuclear transport receptors (e.g. importins and exportins) mediate translocation of cargos through the NPC. Cargo proteins harbouring a nuclear export signal (NES) bind to exportins and Ran-GTP to form an export complex in the nucleoplasm. Nuclear export of bulk mRNA is provided by the non-karyopherin transport proteins TAP-p15 in a Ran-GTP-independent manner. Several EJC factors are known to function in mRNA export.

Genes
- 145.t00001 (EHI_082600): DEAD/DEAH box helicase [K18655; EC 5.6.2.7]
- 62.t00017 (EHI_118780): WD domain containing protein [K14298]
- 51.t00013 (EHI_147470): ubiquitin-conjugating enzyme family protein [K10577]
- 96.t00004 (EHI_178500): ubiquitin-conjugating enzyme family protein [K10577]
- 264.t00015 (EHI_001050): sec 13 protein [K14004]
- 56.t00027 (EHI_183510): nuclear pore protein [K14314]
- 53.t00021 (EHI_006820): importin alpha [K23583]
- EHI_124900: importin alpha-1 subunit [K15042]
- 158.t00014 (EHI_036520): importin beta [K14293]
- 93.t00018 (EHI_171760): hypothetical protein [K14293]
- 304.t00002 (EHI_097470): HEAT repeat domain containing protein [K20221]
- 65.t00010 (EHI_064450): HEAT repeat domain containing protein [K20222]
- 7.t00073 (EHI_081250): Importin beta-3 family protein [K20222]
- 284.t00010 (EHI_001760): importin [K20223]
- 247.t00013 (EHI_111750): importin alpha re-exporter [K18423]
- 110.t00019 (EHI_029040): exportin T [K14288]
- 164.t00011 (EHI_040630): hypothetical protein [K25204]
- 47.t00026 (EHI_009630): Ran-binding protein [K18460]
- 1.t00138 (EHI_148190): Ran family GTPase [K07936]
- 403.t00006 (EHI_052400): elongation factor 1-alpha 1 [K03231]
- 470.t00004 (EHI_102170): elongation factor 1-alpha 1 [K03231]
- 143.t00006 (EHI_011210): elongation factor 1-alpha 1 [K03231]
- 100.t00009 (EHI_156270): RNA recognition motif domain containing protein [K12883]
- 38.t00026 (EHI_104460): nonsense-mediated mRNA decay protein [K07562]
- 578.t00005 (EHI_083120): Nonsense-mediated mRNA decay protein 3 [K07562]
- 154.t00023 (EHI_138960): mago nashi protein [K12877]
- 5.t00083 (EHI_106300): DEAD/DEAH box helicase [K13025; EC 5.6.2.7]
- 17.t00041 (EHI_035550): regulator of nonsense transcripts [K14326; EC 5.6.2.5, 5.6.2.3]
- 61.t00032 (EHI_068520): hypothetical protein [K14327]
- 251.t00008 (EHI_080900): hypothetical protein [K14284]
- 17.t00035 (EHI_035490): hypothetical protein [K14284]
- 28.t00012 (EHI_182830): hypothetical protein [K14284]
- 3.t00008 (EHI_044880): nuclear transport factor 2-like export factor 2 [K14285]
- 22.t00040 (EHI_151600): helicase [K12812; EC 5.6.2.7]
- EHI_150160: ATP-dependent RNA helicase DDX39 [K12812; EC 5.6.2.7]
- 283.t00009 (EHI_036900): DEAD/DEAH box helicase [K12812; EC 5.6.2.7]
- 14.t00046 (EHI_013250): splicing factor [K13171]

Related pathways
- mRNA surveillance pathway
